Organism: Marinihelvus fidelis. Proteins placed by automatic annotation (unreviewed entries).

Member: phosphatidylglycerol--prolipoprotein diacylglyceryl transferase (EC 2.5.1.145). Genes: lgt (F3N42_12320, A0A5N0T8W7)
  L-cysteinyl-[prolipoprotein] + a 1,2-diacyl-sn-glycero-3-phospho-(1'-sn-glycerol) = an S-1,2-diacyl-sn-glyceryl-L-cysteinyl-[prolipoprotein] + sn-glycerol 1-phosphate + H(+) [RHEA:56712]

Pathway: lipoprotein biosynthesis (diacylglyceryl transfer) (protein modification) in Marinihelvus fidelis.
